Organism: Mycobacterium lehmannii. Proteins placed by automatic annotation (unreviewed entries).

Member: glucosamine-1-phosphate N-acetyltransferase (EC 2.3.1.157); UDP-N-acetylglucosamine diphosphorylase (EC 2.7.7.23). Genes: glmU (AU192_17945, A0A101A0W0)
  alpha-D-glucosamine 1-phosphate + acetyl-CoA = N-acetyl-alpha-D-glucosamine 1-phosphate + CoA + H(+) [RHEA:13725]
  N-acetyl-alpha-D-glucosamine 1-phosphate + UTP + H(+) = UDP-N-acetyl-alpha-D-glucosamine + diphosphate [RHEA:13509]

Pathway: LPS lipid A biosynthesis (bacterial outer membrane biogenesis) in Mycobacterium lehmannii.
